Pathway: Ribosome - Methylococcus geothermalis
KEGG pathway metu03010
Organism: Methylococcus geothermalis (Prokaryotes > Bacteria > other Gammaproteobacteria > Methylococcus)
The steps and any description are KEGG's general ones. This genome's genes are matched to them by orthology.
Only part of this genome's gene assignments is listed here.
Class: Genetic Information Processing > Translation

Genes:
* rplA (GNH96_12660): large subunit ribosomal protein L1 [K02863]
* rplJ (GNH96_12655): large subunit ribosomal protein L10 [K02864]
* rplK (GNH96_12665): large subunit ribosomal protein L11 [K02867]
* rplM (GNH96_05390): large subunit ribosomal protein L13 [K02871]
* rplN (GNH96_14615): large subunit ribosomal protein L14 [K02874]
* rplO (GNH96_14570): large subunit ribosomal protein L15 [K02876]
* rplP (GNH96_14630): large subunit ribosomal protein L16 [K02878]
* rplQ (GNH96_14535): large subunit ribosomal protein L17 [K02879]
* rplR (GNH96_14585): large subunit ribosomal protein L18 [K02881]
* rplS (GNH96_01450): large subunit ribosomal protein L19 [K02884]
* rplB (GNH96_14650): large subunit ribosomal protein L2 [K02886]
* rplT (GNH96_14860): large subunit ribosomal protein L20 [K02887]
* rplU (GNH96_08365): large subunit ribosomal protein L21 [K02888]
* rplV (GNH96_14640): large subunit ribosomal protein L22 [K02890]
* rplW (GNH96_14655): large subunit ribosomal protein L23 [K02892]
* rplX (GNH96_14610): large subunit ribosomal protein L24 [K02895]
* GNH96_12710: 50S ribosomal protein L25/general stress protein Ctc [K02897]
* rpmA (GNH96_08360): large subunit ribosomal protein L27 [K02899]
* rpmB (GNH96_14500): large subunit ribosomal protein L28 [K02902]
* rpmC (GNH96_14625): large subunit ribosomal protein L29 [K02904]
* rplC (GNH96_14665): large subunit ribosomal protein L3 [K02906]
* rpmD (GNH96_14575): large subunit ribosomal protein L30 [K02907]
* rpmE (GNH96_01765): large subunit ribosomal protein L31 [K02909]
* rpmF (GNH96_07125): large subunit ribosomal protein L32 [K02911]
* rpmG (GNH96_14505): large subunit ribosomal protein L33 [K02913]
* rpmH (GNH96_01950): large subunit ribosomal protein L34 [K02914]
* rpmI (GNH96_14865): large subunit ribosomal protein L35 [K02916]
* rpmJ (GNH96_14560): large subunit ribosomal protein L36 [K02919]
* rplD (GNH96_14660): large subunit ribosomal protein L4 [K02926]
* rplE (GNH96_14605): large subunit ribosomal protein L5 [K02931]
* rplF (GNH96_14590): large subunit ribosomal protein L6 [K02933]
* rplL (GNH96_12650): large subunit ribosomal protein L7/L12 [K02935]
* rplI (GNH96_06975): large subunit ribosomal protein L9 [K02939]
* rpsA (GNH96_10575): small subunit ribosomal protein S1 [K02945]
* rpsJ (GNH96_14670): small subunit ribosomal protein S10 [K02946]
* rpsK (GNH96_14550): small subunit ribosomal protein S11 [K02948]
* rpsL (GNH96_14690): small subunit ribosomal protein S12 [K02950]
* rpsM (GNH96_14555): small subunit ribosomal protein S13 [K02952]
* rpsN (GNH96_14600): small subunit ribosomal protein S14 [K02954]
* rpsO (GNH96_11145): small subunit ribosomal protein S15 [K02956]
* rpsP (GNH96_01465): small subunit ribosomal protein S16 [K02959]
* rpsQ (GNH96_14620): small subunit ribosomal protein S17 [K02961]
* rpsR (GNH96_06965): small subunit ribosomal protein S18 [K02963]
* rpsS (GNH96_14645): small subunit ribosomal protein S19 [K02965]
* rpsB (GNH96_11555): small subunit ribosomal protein S2 [K02967]
* rpsT (GNH96_08345): small subunit ribosomal protein S20 [K02968]
* rpsU (GNH96_03195): small subunit ribosomal protein S21 [K02970]
* rpsC (GNH96_14635): small subunit ribosomal protein S3 [K02982]
* rpsD (GNH96_14545): small subunit ribosomal protein S4 [K02986]
* rpsE (GNH96_14580): small subunit ribosomal protein S5 [K02988]
* rpsF (GNH96_06960): small subunit ribosomal protein S6 [K02990]
* rpsG (GNH96_14685): small subunit ribosomal protein S7 [K02992]
* rpsH (GNH96_14595): small subunit ribosomal protein S8 [K02994]
* rpsI (GNH96_05395): small subunit ribosomal protein S9 [K02996]
